Signaling by NTRK1 (TRKA)

Organism: Sus scrofa
Source: Reactome R-SSC-187037

Inferred computationally, by protein orthology, from the curated human pathway; names of forms and residue numbers follow that pathway's proteins.

References, PMID: 11520933, 10851172, 10579918, 12676795

Part of: Signaling by NTRKs
Child pathways:
- Signalling to ERKs
- PI3K/AKT activation
- Signalling to ERK5
- Nuclear Events (kinase and transcription factor activation)
- Activation of TRKA receptors

Genes (sub-pathways included) (54): A0A5K1UB41, ATF1, BRAF, CHD4, CREB1, CRK, CRKL, DUSP3, DUSP4, DUSP6, DUSP7, EGR2, FRS2, GRB2, HRAS, IRS1, IRS2, KIDINS220, KRAS, MAP2K2, MAPK1, MAPK11, MAPK14, MAPK3, MAPK7, MAPKAPK2, MAPKAPK3, NAB2, NGF, NRAS, NTRK1, PIK3CB, PIK3R1, PIK3R2, PPP2CA, PPP2CB, PPP2R1A, PPP2R1B, PPP2R5D, RALGDS, RAP1A, RAPGEF1, RHOA, RPS6KA1, RPS6KA2, RPS6KA5, SGK1, SHC1, SHC2, SHC3, SOS1, SRF, VRK3, YWHAB